Organism: Rhinolophus ferrumequinum. Proteins placed by automatic annotation (unreviewed entries).

Member: molybdopterin-synthase adenylyltransferase (EC 2.7.7.80); molybdopterin synthase sulfurtransferase (EC 2.8.1.11). Genes: MOCS3 (A0A671F1R2)
  [molybdopterin-synthase sulfur-carrier protein]-C-terminal Gly-Gly + ATP + H(+) = [molybdopterin-synthase sulfur-carrier protein]-C-terminal Gly-Gly-AMP + diphosphate [RHEA:43616]
  [molybdopterin-synthase sulfur-carrier protein]-C-terminal Gly-Gly-AMP + S-sulfanyl-L-cysteinyl-[cysteine desulfurase] + AH2 = [molybdopterin-synthase sulfur-carrier protein]-C-terminal-Gly-aminoethanethioate + L-cysteinyl-[cysteine desulfurase] + A + AMP + 2 H(+) [RHEA:48612]
Member: tRNA carboxymethyluridine synthase (EC 2.3.1.311). Genes: ELP3 (A0A671F7I1)
  uridine(34) in tRNA + acetyl-CoA + S-adenosyl-L-methionine + H2O = 5-(carboxymethyl)uridine(34) in tRNA + 5'-deoxyadenosine + L-methionine + CoA + 2 H(+) [RHEA:61020]
Other members. Genes: ELP4 (A0A671E8X9), ELP2 (A0A671EED6), CTU1 (A0A671EHE6), ELP6 (A0A671EVS2), ELP5 (A0A671EWV8), CTU2 (A0A671FGR2), ELP1 (A0A671FLE1), URM1 (A0A671FPC5)

Pathway: 5-methoxycarbonylmethyl-2-thiouridine-tRNA biosynthesis (trna modification) in Rhinolophus ferrumequinum.
